Lipoprotein biosynthesis (signal peptide cleavage) in Kribbella jejuensis

Class: Protein modification. Proteins placed by automatic annotation (unreviewed entries).

Other members. Genes: lspA (FB475_6973, A0A542DA83)
